Urate degradation in Salvator merianae

Class: Purine metabolism. Proteins placed by automatic annotation (unreviewed entries).

Sub-pathway: (S)-allantoin from urate
Step 1 of 3: factor independent urate hydroxylase (EC 1.7.3.3). Genes: ENSSMRG00000020215.1 (A0A8D0E452)
  urate + O2 + H2O = 5-hydroxyisourate + H2O2 [RHEA:21368]
